Nicotinate and nicotinamide metabolism - Pseudomonas rhodesiae
KEGG pathway prx00760
Organism: Pseudomonas rhodesiae (Prokaryotes > Bacteria > other Gammaproteobacteria > Pseudomonas)
The steps and any description are KEGG's general ones. This genome's genes are matched to them by orthology.
Class: Metabolism > Metabolism of cofactors and vitamins

NAD biosynthesis, aspartate => quinolinate => NAD (module M00115, complete in this genome)
(1) L-Aspartate => Iminoaspartate. L-Aspartate + Oxygen <=> Iminoaspartate + Hydrogen peroxide (R00481, EC 1.4.3.16). Catalysed by L-aspartate oxidase: nadB (HRH33_08010).
(2) Iminoaspartate => Quinolinate. Quinolinate + 2 H2O + Orthophosphate <=> Iminoaspartate + Glycerone phosphate (R04292, EC 2.5.1.72). Catalysed by quinolinate synthase: nadA (HRH33_21400).
(3) Quinolinate => Nicotinate D-ribonucleotide. Nicotinate D-ribonucleotide + Diphosphate + CO2 <=> Quinolinate + 5-Phospho-alpha-D-ribose 1-diphosphate (R03348, EC 2.4.2.19). Catalysed by nicotinate-nucleotide pyrophosphorylase (carboxylating): HRH33_04870.
(4) Nicotinate D-ribonucleotide <=> Deamino-NAD+. ATP + Nicotinate D-ribonucleotide <=> Diphosphate + Deamino-NAD+ (R03005, EC 2.7.7.18). Catalysed by nicotinate-nucleotide adenylyltransferase: nadD (HRH33_23680).
(5) Deamino-NAD+ => NAD+. ATP + Deamino-NAD+ + Ammonia <=> AMP + Diphosphate + NAD+ (R00189, EC 6.3.1.5). Catalysed by NAD+ synthase: nadE (HRH33_03630), nadE (HRH33_11705).

Further reactions
* Succinate semialdehyde => Succinate. Succinate semialdehyde + NAD+ + H2O <=> Succinate + NADH + H+ (R00713, EC 1.2.1.16, 1.2.1.24). Catalysed by succinate-semialdehyde dehydrogenase / glutarate-semialdehyde dehydrogenase: gabD (HRH33_01860); succinate-semialdehyde dehydrogenase: HRH33_17890, HRH33_18275.
* Succinate semialdehyde => Succinate. Succinate semialdehyde + NADP+ + H2O <=> Succinate + NADPH + H+ (R00714, EC 1.2.1.16, 1.2.1.79). Catalysed by succinate-semialdehyde dehydrogenase / glutarate-semialdehyde dehydrogenase: gabD; succinate-semialdehyde dehydrogenase: HRH33_17890, HRH33_18275.
* Nicotinate D-ribonucleotide <=> Nicotinate. Nicotinate D-ribonucleotide + Diphosphate + ADP + Orthophosphate <=> Nicotinate + 5-Phospho-alpha-D-ribose 1-diphosphate + ATP + H2O + H+ (R01724, EC 6.3.4.21). Catalysed by nicotinate phosphoribosyltransferase: pncB (HRH33_03635), pncB (HRH33_11700).
* Nicotinate D-ribonucleotide => Nicotinate D-ribonucleoside. Nicotinate D-ribonucleotide + H2O <=> Nicotinate D-ribonucleoside + Orthophosphate (R03346, EC 3.1.3.5). Catalysed by 5'-nucleotidase: HRH33_09425; 5'/3'-nucleotidase: surE (HRH33_07300).
* Deamino-NAD+ => Nicotinate D-ribonucleotide. Deamino-NAD+ + H2O <=> AMP + Nicotinate D-ribonucleotide (R03004, EC 3.6.1.22, 3.6.1.9). Catalysed by NAD+ diphosphatase: nudC (HRH33_12695); nucleoside triphosphate diphosphatase: mazG (HRH33_19605).
* Nicotinamide => Nicotinate. Nicotinamide + H2O <=> Nicotinate + Ammonia (R01268, EC 3.5.1.19). Catalysed by nicotinamidase/pyrazinamidase: HRH33_11695.
* NAD+ => Nicotinamide D-ribonucleotide. NAD+ + H2O <=> AMP + Nicotinamide D-ribonucleotide (R00103, EC 3.6.1.22, 3.6.1.9). Catalysed by NAD+ diphosphatase: nudC; nucleoside triphosphate diphosphatase: mazG.
* Nicotinamide D-ribonucleotide <=> NAD+. ATP + Nicotinamide D-ribonucleotide <=> Diphosphate + NAD+ (R00137, EC 2.7.7.18). Catalysed by nicotinate-nucleotide adenylyltransferase: nadD.
* NAD+ => NADP+. ATP + NAD+ <=> ADP + NADP+ (R00104, EC 2.7.1.23). Catalysed by NAD+ kinase: HRH33_12210.
* NAD+ <=> NADP+. NADPH + NAD+ <=> NADP+ + NADH (R00112, EC 1.6.1.1). Catalysed by NAD(P) transhydrogenase: sthA (HRH33_08495).
* NAD+ <=> NADP+. NADPH + NAD+ + H+ <=> NADP+ + NADH + H+ (R13176, EC 7.1.1.1). Catalysed by proton-translocating NAD(P)+ transhydrogenase subunit alpha: HRH33_01450, HRH33_01455; proton-translocating NAD(P)+ transhydrogenase subunit beta: HRH33_01445.
* Nicotinamide D-ribonucleotide => Nicotinate D-ribonucleotide. Nicotinamide D-ribonucleotide + H2O <=> Nicotinate D-ribonucleotide + Ammonia (R02322, EC 3.5.1.42). Catalysed by nicotinamide-nucleotide amidase: HRH33_06770, HRH33_11130.
* Nicotinamide D-ribonucleotide => Nicotinamide-beta-riboside. Nicotinamide D-ribonucleotide + H2O <=> Nicotinamide-beta-riboside + Orthophosphate (R02323, EC 3.1.3.5). Catalysed by 5'-nucleotidase: HRH33_09425; 5'/3'-nucleotidase: surE.

Modules complete in this genome
* NAD biosynthesis, aspartate => quinolinate => NAD (M00115)
